# RNA biosynthesis > RNA polymerase II-dependent transcription > transcription elongation > SPT4-SPT5 transcription elongation complex > component SPT5

Organism: Brachypodium distachyon
Source: MapMan bin assignment (PLAZA 5.0)

Genes assigned to this bin (2):
- LOC100829683 (putative transcription elongation factor SPT5 homolog 1)
- Bradi3g57590

Identifier: 15.3.5.3.2
Parent bin: RNA biosynthesis > RNA polymerase II-dependent transcription > transcription elongation > SPT4-SPT5 transcription elongation complex
